Glycerophospholipid metabolism - Candidatus Phytoplasma asiaticum
KEGG pathway pphy00564
Organism: Candidatus Phytoplasma asiaticum (Prokaryotes > Bacteria > Mycoplasmatota > Phytoplasma)
Projected from a reference pathway through KEGG orthologs, so not all of it need apply to this organism.
Only part of this genome's gene assignments is listed here.
Class: Metabolism > Lipid metabolism

Reactions:
sn-Glycerol 3-phosphate <=> Glycerone phosphate. sn-Glycerol 3-phosphate + NAD+ <=> Glycerone phosphate + NADH + H+ (R00842, EC 1.1.1.94). Catalysed by glycerol-3-phosphate dehydrogenase (NAD(P)+): H7686_0000270.
1-Acyl-sn-glycerol 3-phosphate => Phosphatidate. Phosphatidate + CoA <=> 1-Acyl-sn-glycerol 3-phosphate + Acyl-CoA (R02241, EC 2.3.1.51). Catalysed by 1-acyl-sn-glycerol-3-phosphate acyltransferase: H7686_0001900.
sn-Glycerol 3-phosphate <=> Glycerone phosphate. sn-Glycerol 3-phosphate + NADP+ <=> Glycerone phosphate + NADPH + H+ (R00844, EC 1.1.1.94). Catalysed by glycerol-3-phosphate dehydrogenase (NAD(P)+): H7686_0000270.
sn-Glycerol 3-phosphate => 1-Acyl-sn-glycerol 3-phosphate. Acyl phosphate + sn-Glycerol 3-phosphate <=> 1-Acyl-sn-glycerol 3-phosphate + Orthophosphate (R12241, EC 2.3.1.275). Catalysed by acyl phosphate:glycerol-3-phosphate acyltransferase: plsY (H7686_0002335).
CDP-diacylglycerol => Phosphatidylglycerophosphate. CDP-diacylglycerol + sn-Glycerol 3-phosphate <=> CMP + Phosphatidylglycerophosphate (R01801, EC 2.7.8.5). Catalysed by CDP-diacylglycerol---glycerol-3-phosphate 3-phosphatidyltransferase: pgsA (H7686_0001740).
